Organism: Pseudomonas reinekei. Proteins placed by automatic annotation (unreviewed entries).

Sub-pathway: N-carbamoylputrescine from agmatine
Step 1 of 1: agmatine deiminase (EC 3.5.3.12). Genes: aguA (BVK86_14885, A0A1H0NNY5)
  agmatine + H2O = N-carbamoylputrescine + NH4(+) [RHEA:18037]

Pathway: putrescine biosynthesis via agmatine pathway (amine and polyamine biosynthesis) in Pseudomonas reinekei.
